Ribosome biogenesis in eukaryotes - Candidatus Nitricoxidivorans perseverans
KEGG pathway npv03008
Organism: Candidatus Nitricoxidivorans perseverans (Prokaryotes > Bacteria > Betaproteobacteria > Nitricoxidivorans)
Projected from a reference pathway through KEGG orthologs, so not all of it need apply to this organism.
Class: Genetic Information Processing > Translation

Genes
- rnc (OHM77_03280): ribonuclease III [K03685; EC 3.1.26.3]
- orn (OHM77_04905): oligoribonuclease [K13288; EC 3.1.-.-]
